Organism: Solanum tuberosum
Source: PlantRegMap
Method: promoter motif matches that lie in conserved elements or pass the FunTFBS conservation filter

Targets with a functional binding site (FunTFBS) (176):
PGSC0003DMG400027532, PGSC0003DMG400044503, PGSC0003DMG400014220, PGSC0003DMG400027117, PGSC0003DMG400022660, PGSC0003DMG400024768, PGSC0003DMG400008408, PGSC0003DMG400037972, PGSC0003DMG400010797, PGSC0003DMG400006093, PGSC0003DMG400044281, PGSC0003DMG400024346, PGSC0003DMG400011641, PGSC0003DMG400010664, PGSC0003DMG400005975, PGSC0003DMG400007809, PGSC0003DMG400021257, PGSC0003DMG400003770, PGSC0003DMG400017433, PGSC0003DMG400028985, PGSC0003DMG400033661, PGSC0003DMG401024882, PGSC0003DMG400001847, PGSC0003DMG400028467, PGSC0003DMG400029336,
PGSC0003DMG400000403, PGSC0003DMG400023516, PGSC0003DMG400007149, PGSC0003DMG400005773, PGSC0003DMG400025789, PGSC0003DMG401008890, PGSC0003DMG400041241, PGSC0003DMG400000628, PGSC0003DMG400001863, PGSC0003DMG400018247, PGSC0003DMG400010801, PGSC0003DMG400027021, PGSC0003DMG400005654, PGSC0003DMG400020953, PGSC0003DMG400004299, PGSC0003DMG400035836, PGSC0003DMG402015244, PGSC0003DMG400000184, PGSC0003DMG400026181, PGSC0003DMG400020178, PGSC0003DMG400014482, PGSC0003DMG400025272, PGSC0003DMG400024333, PGSC0003DMG400021755, PGSC0003DMG400019584,
PGSC0003DMG400001460, PGSC0003DMG400024573, PGSC0003DMG400011590, PGSC0003DMG400022208, PGSC0003DMG400006442, PGSC0003DMG400028693, PGSC0003DMG400004493, PGSC0003DMG400024783, PGSC0003DMG401015876, PGSC0003DMG400031863, PGSC0003DMG400002687, PGSC0003DMG400010118, PGSC0003DMG400011184, PGSC0003DMG400031129, PGSC0003DMG400026226, PGSC0003DMG400027585, PGSC0003DMG400011568, PGSC0003DMG400005892, PGSC0003DMG400030171, PGSC0003DMG400006855, PGSC0003DMG400000917, PGSC0003DMG400000063, PGSC0003DMG400022384, PGSC0003DMG400024720, PGSC0003DMG400027475,
PGSC0003DMG400011508, PGSC0003DMG400024508, PGSC0003DMG400017580, PGSC0003DMG400042682, PGSC0003DMG400012263, PGSC0003DMG400014214, PGSC0003DMG400011249, PGSC0003DMG400027120, PGSC0003DMG400001885, PGSC0003DMG401007428, PGSC0003DMG400020869, PGSC0003DMG400017415, PGSC0003DMG400014269, PGSC0003DMG400026559, PGSC0003DMG400011175, PGSC0003DMG400000280, PGSC0003DMG400016155, PGSC0003DMG400013379, PGSC0003DMG400003561, PGSC0003DMG400023458, PGSC0003DMG400020122, PGSC0003DMG400027196, PGSC0003DMG400024971, PGSC0003DMG400012555, PGSC0003DMG400024491,
PGSC0003DMG400017432, PGSC0003DMG400022731, PGSC0003DMG403025788, PGSC0003DMG400002573, PGSC0003DMG400000336, PGSC0003DMG401031196, PGSC0003DMG400000603, PGSC0003DMG400026479, PGSC0003DMG400046804, PGSC0003DMG400012577, PGSC0003DMG400003753, PGSC0003DMG400024109, PGSC0003DMG400001549, RBCS, PGSC0003DMG400020490, PGSC0003DMG400020484, PGSC0003DMG400023710, PGSC0003DMG400020167, PGSC0003DMG400029705, PGSC0003DMG400005620, PGSC0003DMG400036542, PGSC0003DMG400022241, PGSC0003DMG400007134, PGSC0003DMG400006247, PGSC0003DMG400010788,
PGSC0003DMG400009975, PGSC0003DMG400029107, PGSC0003DMG400014232, PGSC0003DMG401030137, PGSC0003DMG400022013, PGSC0003DMG400015226, PGSC0003DMG400012562, PGSC0003DMG400020609, PGSC0003DMG401025788, PGSC0003DMG400022596, PGSC0003DMG400023945, PGSC0003DMG400012305, PGSC0003DMG400028611, PGSC0003DMG400030321, PGSC0003DMG401023951, PGSC0003DMG400036244, PGSC0003DMG400015920, PGSC0003DMG400029450, PGSC0003DMG400021561, PGSC0003DMG400022454, PGSC0003DMG400026189, PGSC0003DMG400026830, PGSC0003DMG400027224, PGSC0003DMG400009245, PGSC0003DMG400008989,
PGSC0003DMG400002161, PGSC0003DMG402028902, PGSC0003DMG400030092, PGSC0003DMG400001659, PGSC0003DMG400003754, PGSC0003DMG402023713, PGSC0003DMG400000305, PGSC0003DMG400016654, PGSC0003DMG400008938, PGSC0003DMG400022132, PGSC0003DMG400014263, PGSC0003DMG400007039, PGSC0003DMG400020620, PGSC0003DMG400047317, PGSC0003DMG400001382, PGSC0003DMG400014234, PGSC0003DMG400002504, PGSC0003DMG400002261, PGSC0003DMG400004913, PGSC0003DMG400004596, PGSC0003DMG400010684, PGSC0003DMG400003067, PGSC0003DMG400030957, PGSC0003DMG400030083, PGSC0003DMG400027119,
PGSC0003DMG400029337

Targets with a motif in a conserved element (153):
PGSC0003DMG400004684, PGSC0003DMG400017453, PGSC0003DMG400025463, PGSC0003DMG400013177, PGSC0003DMG400000605, PGSC0003DMG400020252, PGSC0003DMG400010167, PGSC0003DMG400045092, PGSC0003DMG400006825, PGSC0003DMG400021745, PGSC0003DMG400000334, PGSC0003DMG400027276, PGSC0003DMG400030949, PGSC0003DMG400043872, PGSC0003DMG400024632, PGSC0003DMG400024887, PGSC0003DMG400008001, PGSC0003DMG400008442, PGSC0003DMG400016722, PGSC0003DMG400027092, PGSC0003DMG400007536, PGSC0003DMG400022813, PGSC0003DMG400015196, PGSC0003DMG400001252, PGSC0003DMG400019959,
PGSC0003DMG400027066, PGSC0003DMG400027002, PGSC0003DMG400020137, PGSC0003DMG400016977, PGSC0003DMG400014151, PGSC0003DMG400040729, PGSC0003DMG400000333, PGSC0003DMG400004010, PGSC0003DMG401026149, PGSC0003DMG400030308, PGSC0003DMG400007571, PGSC0003DMG402003286, PGSC0003DMG400029706, PGSC0003DMG400017567, PGSC0003DMG400004348, PGSC0003DMG400014487, PGSC0003DMG400016320, PGSC0003DMG400023216, PGSC0003DMG400031808, PGSC0003DMG401001383, PGSC0003DMG400030878, PGSC0003DMG400018276, PGSC0003DMG400005694, PGSC0003DMG400022828, PGSC0003DMG400005684,
PGSC0003DMG403001309, PGSC0003DMG401008909, PGSC0003DMG400035598, PGSC0003DMG400033078, PGSC0003DMG400027127, PGSC0003DMG400005305, PGSC0003DMG400000088, PGSC0003DMG400029928, PGSC0003DMG400037381, PGSC0003DMG400002731, PGSC0003DMG400015419, PGSC0003DMG402008909, PGSC0003DMG400028315, PGSC0003DMG400015019, PGSC0003DMG400030507, PGSC0003DMG400015406, PGSC0003DMG400026428, PGSC0003DMG400021587, PGSC0003DMG400025168, PGSC0003DMG400000072, PGSC0003DMG400030440, PGSC0003DMG400027965, PGSC0003DMG400016594, PGSC0003DMG400018360, PGSC0003DMG400026427,
PGSC0003DMG400025616, PGSC0003DMG400046813, PGSC0003DMG400005725, PGSC0003DMG400021437, PGSC0003DMG400027194, PGSC0003DMG400000553, PGSC0003DMG400005401, PGSC0003DMG400023060, PGSC0003DMG400016459, PGSC0003DMG400002125, PGSC0003DMG403028564, PGSC0003DMG400009533, PGSC0003DMG400012494, PGSC0003DMG400001323, PGSC0003DMG400003641, PGSC0003DMG400012342, PGSC0003DMG400013545, PGSC0003DMG400008894, PGSC0003DMG400000047, PGSC0003DMG402001159, PGSC0003DMG400029960, PGSC0003DMG400030617, PGSC0003DMG400000597, PGSC0003DMG400023907, PGSC0003DMG400021322,
PGSC0003DMG400012274, PGSC0003DMG400018336, PGSC0003DMG400017585, PGSC0003DMG401012482, PGSC0003DMG400027630, PGSC0003DMG400014156, PGSC0003DMG400007200, PGSC0003DMG400025160, PGSC0003DMG400025856, PGSC0003DMG400006648, PGSC0003DMG400028167, PGSC0003DMG400013558, PGSC0003DMG400015405, PGSC0003DMG400019162, PGSC0003DMG400017768, PGSC0003DMG400013010, PGSC0003DMG401018953, PGSC0003DMG400023779, PGSC0003DMG402015901, PGSC0003DMG402018475, PGSC0003DMG400019641, PGSC0003DMG400025866, PGSC0003DMG400023322, PGSC0003DMG400014296, PGSC0003DMG400015524,
PGSC0003DMG400008048, PGSC0003DMG402020090, PGSC0003DMG400006568, PGSC0003DMG400005198, PGSC0003DMG400030326, PGSC0003DMG400026829, PGSC0003DMG400003578, PGSC0003DMG400041880, PGSC0003DMG400028559, PGSC0003DMG400005676, PGSC0003DMG400012964, PGSC0003DMG400032113, PGSC0003DMG402028933, PGSC0003DMG400021643, PGSC0003DMG400030970, PGSC0003DMG400006149, PGSC0003DMG401019151, PGSC0003DMG400000574, PGSC0003DMG400003003, PGSC0003DMG400010739, PGSC0003DMG400024978, PGSC0003DMG400002703, PGSC0003DMG400031081, PGSC0003DMG400022356, PGSC0003DMG400016484,
PGSC0003DMG400036565, PGSC0003DMG400026938, PGSC0003DMG400029591

Regulon: PGSC0003DMG400014705 targets
